Regulon: Tp4g28320 targets
Species: Thellungiella parvula
Database: PlantRegMap
Method: promoter motif matches that lie in conserved elements or pass the FunTFBS conservation filter

Targets with a functional binding site (FunTFBS) (246):
Tp1g00590, Tp1g00790, Tp1g02090, Tp1g02540, Tp1g03230, Tp1g03240, Tp1g03330, Tp1g03400, Tp1g04370, Tp1g05410, Tp1g06550, Tp1g07030, Tp1g07040, Tp1g07370, Tp1g08400, Tp1g10100, Tp1g12120, Tp1g12640, Tp1g12700, Tp1g12890, Tp1g14100, Tp1g16220, Tp1g16960, Tp1g17120, Tp1g19440,
Tp1g20330, Tp1g23120, Tp1g25280, Tp1g26000, Tp1g26180, Tp1g26370, Tp1g26580, Tp1g27970, Tp1g28570, Tp1g32030, Tp1g33540, Tp1g33560, Tp1g34920, Tp1g35100, Tp1g37280, Tp1g37580, Tp1g38050, Tp1g38760, Tp1g38770, Tp1g39070, Tp1g40800, Tp1g40810, Tp2g06100, Tp2g08140, Tp2g10180,
Tp2g12940, Tp2g13320, Tp2g17920, Tp2g19250, Tp2g21170, Tp2g22600, Tp2g22860, Tp2g23050, Tp2g24590, Tp2g24610, Tp2g26860, Tp2g27850, Tp2g27870, Tp2g28190, Tp2g28360, Tp2g28370, Tp2g28830, Tp2g30140, Tp3g00090, Tp3g00120, Tp3g01380, Tp3g02040, Tp3g04520, Tp3g05660, Tp3g05810,
Tp3g06300, Tp3g07380, Tp3g08990, Tp3g09110, Tp3g09800, Tp3g11360, Tp3g11760, Tp3g13190, Tp3g13290, Tp3g14500, Tp3g15260, Tp3g15650, Tp3g19830, Tp3g20150, Tp3g21760, Tp3g22750, Tp3g24060, Tp3g29270, Tp3g29570, Tp3g30920, Tp3g32340, Tp3g33480, Tp3g33490, Tp3g33910, Tp4g00550,
Tp4g01040, Tp4g02220, Tp4g02610, Tp4g15480, Tp4g16530, Tp4g17940, Tp4g18880, Tp4g20380, Tp4g22000, Tp4g22260, Tp4g22830, Tp4g23490, Tp4g24400, Tp4g24910, Tp4g27470, Tp4g28820, Tp4g29710, Tp5g00150, Tp5g00490, Tp5g01120, Tp5g01850, Tp5g02370, Tp5g03430, Tp5g04580, Tp5g06330,
Tp5g06390, Tp5g06810, Tp5g07460, Tp5g07740, Tp5g08220, Tp5g09280, Tp5g09320, Tp5g09460, Tp5g10770, Tp5g13620, Tp5g13690, Tp5g21180, Tp5g24770, Tp5g24940, Tp5g27350, Tp5g28460, Tp5g28730, Tp5g29120, Tp5g29190, Tp5g29990, Tp5g30590, Tp5g32170, Tp5g33760, Tp5g33910, Tp5g33920,
Tp5g34090, Tp6g00450, Tp6g01160, Tp6g01650, Tp6g01680, Tp6g02670, Tp6g02980, Tp6g03930, Tp6g05390, Tp6g05550, Tp6g05580, Tp6g06760, Tp6g08460, Tp6g09920, Tp6g13170, Tp6g14650, Tp6g15210, Tp6g15570, Tp6g15630, Tp6g17070, Tp6g17500, Tp6g19070, Tp6g20170, Tp6g20180, Tp6g20840,
Tp6g20900, Tp6g21410, Tp6g21420, Tp6g23200, Tp6g23260, Tp6g23270, Tp6g24440, Tp6g24450, Tp6g25520, Tp6g26930, Tp6g27310, Tp6g27320, Tp6g29240, Tp6g30390, Tp6g30860, Tp6g31910, Tp6g32080, Tp6g32620, Tp6g33480, Tp6g34220, Tp6g34270, Tp6g34280, Tp6g35120, Tp6g35540, Tp6g35550,
Tp6g35700, Tp6g36090, Tp6g36480, Tp6g38000, Tp6g40180, Tp6g40800, Tp7g01190, Tp7g01430, Tp7g05190, Tp7g09420, Tp7g10090, Tp7g11740, Tp7g12580, Tp7g12720, Tp7g12820, Tp7g13340, Tp7g14660, Tp7g14670, Tp7g16560, Tp7g16620, Tp7g16630, Tp7g17750, Tp7g19070, Tp7g19650, Tp7g20380,
Tp7g20800, Tp7g20840, Tp7g20960, Tp7g21580, Tp7g22060, Tp7g22160, Tp7g23070, Tp7g23500, Tp7g23900, Tp7g24360, Tp7g25390, Tp7g26630, Tp7g26760, Tp7g27640, Tp7g28650, Tp7g31130, Tp7g32280, Tp7g33020, Tp7g33550, Tp7g36440, Tp7g36730

Targets with a motif in a conserved element (313):
Tp5g08550, Tp1g02070, Tp2g26780, Tp4g27080, Tp6g02020, Tp3g04770, Tp1g04610, Tp5g00090, Tp6g26690, Tp5g10290, Tp5g30890, Tp5g28130, Tp1g18590, Tp2g03160, Tp4g24870, Tp3g11680, Tp1g04380, Tp1g33330, Tp5g14720, Tp7g28220, Tp5g06830, Tp5g10980, Tp5g16340, Tp7g35700, Tp3g12870,
Tp6g04110, Tp5g34590, Tp2g16670, Tp4g19960, Tp2g06520, Tp1g40550, Tp4g05830, Tp7g31350, Tp4g02390, Tp6g14560, Tp3g16150, Tp1g03850, Tp3g11800, Tp5g06450, Tp5g36030, Tp6g20350, Tp7g17830, Tp3g21410, Tp3g18940, Tp5g08960, Tp6g03810, Tp2g29870, Tp5g13060, Tp5g23200, Tp3g31520,
Tp4g27220, Tp1g35830, Tp4g28690, Tp3g08030, Tp1g04080, Tp7g34880, Tp6g30370, Tp6g02410, Tp5g12700, Tp6g18740, Tp6g03570, Tp7g26500, Tp1g00220, Tp2g22000, Tp6g20460, Tp7g25770, Tp1g20390, Tp2g10330, Tp1g17240, Tp5g23750, Tp3g01300, Tp3g02340, Tp1g22640, Tp6g16280, Tp7g00840,
Tp1g20780, Tp2g15220, Tp1g05010, Tp5g32600, Tp1g10700, Tp7g29200, Tp4g21100, Tp6g03920, Tp5g29150, Tp4g11640, Tp7g34570, Tp2g10550, Tp5g35210, Tp6g22370, Tp3g13840, Tp4g20020, Tp4g12660, Tp7g18100, Tp7g16830, Tp5g24120, Tp1g25330, Tp5g10450, Tp4g10110, Tp2g29900, Tp2g29550,
Tp7g36090, Tp6g39560, Tp6g14550, Tp7g29540, Tp7g32510, Tp5g14410, Tp3g08500, Tp5g24980, Tp3g15150, Tp3g06850, Tp3g17100, Tp5g02600, Tp1g05020, Tp3g15540, Tp1g39950, Tp2g25670, Tp2g20710, Tp3g12400, Tp5g14500, Tp6g28650, Tp1g16350, Tp4g20720, Tp6g30630, Tp6g29260, Tp7g36130,
Tp1g41150, Tp3g07900, Tp1g27750, Tp7g33520, Tp7g19390, Tp6g36660, Tp5g25750, Tp3g15220, Tp3g23600, Tp5g01740, Tp5g29470, Tp6g32710, Tp2g12120, Tp5g10360, Tp4g28850, Tp2g25610, Tp6g26550, Tp6g19840, Tp5g33160, Tp7g00100, Tp5g02410, Tp6g40890, Tp6g27300, Tp4g19190, Tp5g08530,
Tp3g00560, Tp6g26700, Tp4g01460, Tp7g32250, Tp5g27030, Tp7g33740, Tp5g27980, Tp1g10480, Tp4g16730, Tp5g23360, Tp5g29940, Tp7g18310, Tp2g02010, Tp3g17450, Tp7g17840, Tp2g24060, Tp5g25000, Tp2g12860, Tp7g23140, Tp7g05520, Tp1g23060, Tp2g24070, Tp6g27450, Tp7g36870, Tp3g16420,
Tp1g08140, Tp3g11900, Tp7g33730, Tp4g21210, Tp1g32670, Tp1g16450, Tp4g03440, Tp3g06930, Tp3g29400, Tp3g24610, Tp7g35860, Tp7g13820, Tp4g20940, Tp7g35050, Tp6g13300, Tp3g13970, Tp2g21690, Tp3g21420, Tp6g01730, Tp6g01720, Tp6g39680, Tp2g12000, Tp3g28970, Tp1g10490, Tp4g12750,
Tp2g30760, Tp6g23480, Tp5g26960, Tp3g34060, Tp6g18030, Tp2g19040, Tp1g02270, Tp1g05580, Tp7g22240, Tp3g08000, Tp7g16030, Tp6g13810, Tp2g25130, Tp1g40200, Tp7g34800, Tp1g27720, Tp6g37500, Tp1g28190, Tp1g16580, Tp7g05120, Tp3g00480, Tp3g20660, Tp7g15100, Tp6g25990, Tp2g00280,
Tp5g06170, Tp4g22880, Tp7g21130, Tp7g19360, Tp3g10520, Tp1g40640, Tp5g00220, Tp2g25620, Tp7g25470, Tp2g00790, Tp1g14370, Tp4g02380, Tp3g17180, Tp7g16600, Tp6g07410, Tp5g04830, Tp2g28020, Tp5g27990, Tp4g19560, Tp7g36230, Tp1g02450, Tp7g13690, Tp3g08490, Tp1g17500, Tp7g26860,
Tp5g23350, Tp3g02000, Tp5g25340, Tp2g00300, Tp6g32510, Tp3g09590, Tp6g23350, Tp2g11240, Tp3g07150, Tp4g16720, Tp4g00650, Tp6g27780, Tp1g41120, Tp3g17550, Tp4g03610, Tp5g23030, Tp7g05690, Tp4g22470, Tp5g22330, Tp6g04320, Tp2g28220, Tp3g02350, Tp7g24420, Tp4g00880, Tp4g00870,
Tp4g29650, Tp3g08610, Tp6g16970, Tp4g27790, Tp1g27800, Tp6g15120, Tp7g00820, Tp6g01700, Tp1g36450, Tp5g00350, Tp5g15650, Tp7g28960, Tp7g34560, Tp5g14280, Tp5g02340, Tp1g07820, Tp2g27110, Tp3g11870, Tp3g09380, Tp6g08550, Tp1g20280, Tp2g29290, Tp7g28990, Tp4g29050, Tp2g22020,
Tp2g22430, Tp6g33780, Tp1g26220, Tp3g09900, Tp6g11960, Tp5g10440, Tp3g00580, Tp3g15210, Tp6g26560, Tp6g13310, Tp3g02220, Tp6g16710, Tp3g22270
